Pathway: Caprolactam degradation - Streptomyces pratensis
KEGG pathway sfa00930
Organism: Streptomyces pratensis (Prokaryotes > Bacteria > Actinomycetota > Streptomyces)
Genes are placed on KEGG's reference pathway by orthology. The organism may not use every step.
Class: Metabolism > Xenobiotics biodegradation and metabolism

[Reactions]
Adipate semialdehyde => Adipate. Adipate semialdehyde + NADP+ + H2O <=> Adipate + NADPH + H+ (R05099, EC 1.2.1.4). Catalysed by NADP-dependent aldehyde dehydrogenase: Sfla_4940.
5-Carboxy-2-pentenoyl-CoA => (3S)-3-Hydroxyadipyl-CoA. 5-Carboxy-2-pentenoyl-CoA + H2O <=> (3S)-3-Hydroxyadipyl-CoA (R06942, EC 4.2.1.17). Catalysed by enoyl-CoA hydratase: Sfla_1880; 3-hydroxyacyl-CoA dehydrogenase / enoyl-CoA hydratase / 3-hydroxybutyryl-CoA epimerase: Sfla_0678.
(3S)-3-Hydroxyadipyl-CoA => 3-Oxoadipyl-CoA. (3S)-3-Hydroxyadipyl-CoA + NAD+ <=> 3-Oxoadipyl-CoA + NADH + H+ (R06941, EC 1.1.1.35). Catalysed by 3-hydroxyacyl-CoA dehydrogenase / enoyl-CoA hydratase / 3-hydroxybutyryl-CoA epimerase: Sfla_0678.
